(R,R)-butane-2,3-diol biosynthesis in Thermothelomyces thermophilus ATCC 42464

Class: Polyol metabolism. Proteins placed by automatic annotation (unreviewed entries).

Sub-pathway: (R,R)-butane-2,3-diol from pyruvate
Step 2 of 3: acetolactate decarboxylase (EC 4.1.1.5). Genes: MYCTH_2308208 (G2QJG2)
  (2S)-2-acetolactate + H(+) = (R)-acetoin + CO2 [RHEA:21580]
